beta-Lactam resistance - Falsirhodobacter algicola
KEGG pathway fap01501
Organism: Falsirhodobacter algicola (Prokaryotes > Bacteria > Alphaproteobacteria > Falsirhodobacter)
Derived from the reference map by orthology, which does not show that the pathway is active here.
Only part of this genome's gene assignments is listed here.
Class: Human Diseases > Drug resistance: antimicrobial

The beta-lactam antibiotics are the most widely used group of antibiotics, which exert their effect by interfering with the structural crosslinking of peptidoglycans in bacterial cell walls. Over the past decades, a rapid increase in the number of beta-lactam-resistant clinical isolates is observed. Bacterial resistance to beta-lactam antibiotics can be achieved by any of the following strategies: producing inactivating enzymes called beta-lactamases, altering the beta-lactam targets of penicillin-binding proteins (PBPs), reducing transport of beta-lactams into the periplasmic space via changes in porins, and using the mechanisms for exclusion of beta-lactams by way of efflux pumps. Resistance may result from intrinsic properties of organisms, through gene mutations, and through plasmid- and transposon-specified genes.

## Interactions and regulation (reference wiring, genes placed by orthology)
- Key: -> activation, -| inhibition, => induced expression, =| repressed expression, --- binding, -+- dissociation, ..> indirect effect, -/- lost interaction, ... state change.
- beta-Lactam antibiotics -| GR316_01685 [mrcA]; mrdA; GR316_01195 [ftsI]; the complex of GR316_07800 [acrB] + GR316_04960 [acrA]/GR316_07795 [acrA]/GR316_09095 [acrA]

## Genes
- nagZ (GR316_04580): beta-N-acetylhexosaminidase [K01207; EC 3.2.1.52]
- GR316_04960: efflux RND transporter periplasmic adaptor subunit [K03585]
- GR316_07795: efflux RND transporter periplasmic adaptor subunit [K03585]
- GR316_09095: efflux RND transporter periplasmic adaptor subunit [K03585]
- GR316_01195: penicillin-binding protein 2 [K03587; EC 3.4.16.4]
- GR316_01685: PBP1A family penicillin-binding protein [K05366; EC 2.4.99.28, 3.4.16.4]
- mrdA (GR316_10615): penicillin-binding protein 2 [K05515; EC 3.4.16.4]
- GR316_07800: multidrug efflux RND transporter permease subunit [K18138]
